Chlamydia trachomatis Ia/SotonIa1

Carbohydrate-active enzymes of this genome, by CAZy family (locus or protein name [GenBank protein]).
Taxonomy ID: 1071766
Lineage: cellular organisms; Bacteria; Pseudomonadati; PVC group; Chlamydiota; Chlamydiia; Chlamydiales; Chlamydiaceae; Chlamydia/Chlamydophila group; Chlamydia; Chlamydia trachomatis
Glycoside Hydrolases (GH) in 4 proteins; GlycosylTransferases (GT) in 8 proteins; Carbohydrate Esterases (CE) in 1 proteins; Carbohydrate-Binding Modules (CBM) in 4 proteins

GH77 (1): SOTONIA1_00089 [CCP58543.1]
GH171 (1): SOTONIA1_00643 [CCP59076.1]
GT5 (1): SOTONIA1_00853 [CCP59270.1]
GT19 (1): SOTONIA1_00432 [CCP58874.1]
GT28 (1): SOTONIA1_00817 [CCP59234.1]
GT30 (1): SOTONIA1_00217 [CCP58665.1]
GT35 (1): SOTONIA1_00259 [CCP58705.1]
GT44 (1): SOTONIA1_00169 (fragment) [CCP58621.1]
GT119 (2): SOTONIA1_00816 [CCP59233.1]; SOTONIA1_00774 [CCP59199.1]
CE11 (1): SOTONIA1_00567 [CCP59002.1]
CBM48+GH13 (2): SOTONIA1_00044 [CCP58499.1]; SOTONIA1_00929 [CCP59342.1]
CBM50 (1): SOTONIA1_00638 [CCP59072.1]
CBM50+CBM50 (1): SOTONIA1_00815 [CCP59232.1]